7-cyano-7-deazaguanine biosynthesis in Myroides phaeus

Class: Purine metabolism. Proteins placed by automatic annotation (unreviewed entries).

Member: 6-carboxytetrahydropterin synthase (EC 4.1.2.50). Genes: SAMN05421818_10956 (A0A1G8E554), SAMN05421818_1448 (A0A1G8H6I6)
  7,8-dihydroneopterin 3'-triphosphate + H2O = 6-carboxy-5,6,7,8-tetrahydropterin + triphosphate + acetaldehyde + 2 H(+) [RHEA:27966]
Member: 7-carboxy-7-deazaguanine synthase (EC 4.3.99.3). Genes: queE (SAMN05421818_11362, A0A1G8EZX8)
  6-carboxy-5,6,7,8-tetrahydropterin + H(+) = 7-carboxy-7-carbaguanine + NH4(+) [RHEA:27974]
